A KEGG organism pathway
Organism: Ensifer adhaerens OV14 (Prokaryotes > Bacteria > Alphaproteobacteria > Ensifer)
Derived from the reference map by orthology, which does not show that the pathway is active here.

Reaction sequence 1:
1) L-Glutamate => L-Glutamyl 5-phosphate. ATP + L-Glutamate <=> ADP + L-Glutamyl 5-phosphate (R00239, EC 2.7.2.11). Catalysed by glutamate 5-kinase: proB (OV14_0670).
2) L-Glutamyl 5-phosphate => L-Glutamate 5-semialdehyde. L-Glutamate 5-semialdehyde + Orthophosphate + NADP+ <=> L-Glutamyl 5-phosphate + NADPH + H+ (R03313, EC 1.2.1.41). Catalysed by glutamate-5-semialdehyde dehydrogenase: proA (OV14_0671).
3) L-Glutamate 5-semialdehyde <=> (S)-1-Pyrroline-5-carboxylate. L-Glutamate 5-semialdehyde <=> (S)-1-Pyrroline-5-carboxylate + H2O (R03314). Non-enzymatic.
4) (S)-1-Pyrroline-5-carboxylate <=> L-Proline. L-Proline + NADP+ <=> (S)-1-Pyrroline-5-carboxylate + NADPH + H+ (R01251, EC 1.5.1.2). Catalysed by pyrroline-5-carboxylate reductase: proC1 (OV14_b0851), proC2 (OV14_3795), proC2 (OV14_a1558), proC1 (OV14_b0568).

Reaction sequence 2:
1) L-Arginine => L-Ornithine. L-Arginine + H2O <=> L-Ornithine + Urea (R00551, EC 3.5.3.1). Catalysed by arginase: arcA1 (OV14_0557).
2) L-Ornithine => Putrescine. L-Ornithine <=> Putrescine + CO2 (R00670, EC 4.1.1.17). Catalysed by ornithine decarboxylase: speF (OV14_0391).

Reaction sequence 3:
1) L-Proline => (S)-1-Pyrroline-5-carboxylate. L-Proline + Quinone <=> (S)-1-Pyrroline-5-carboxylate + Hydroquinone (R01253, EC 1.5.5.2). Catalysed by RHH-type transcriptional regulator, proline utilization regulon repressor / proline dehydrogenase / delta 1-pyrroline-5-carboxylate dehydrogenase: putA1 (OV14_1386).
2) (S)-1-Pyrroline-5-carboxylate <=> L-Glutamate 5-semialdehyde. L-Glutamate 5-semialdehyde <=> (S)-1-Pyrroline-5-carboxylate + H2O (R03314). Non-enzymatic.
3) L-Glutamate 5-semialdehyde => L-Glutamate. L-Glutamate 5-semialdehyde + NADP+ + H2O <=> L-Glutamate + NADPH + H+ (R13148, EC 1.2.1.88). Catalysed by RHH-type transcriptional regulator, proline utilization regulon repressor / proline dehydrogenase / delta 1-pyrroline-5-carboxylate dehydrogenase: putA1.

Reaction sequence 4:
1) L-Ornithine <=> L-Glutamate 5-semialdehyde. L-Ornithine + 2-Oxoglutarate <=> L-Glutamate 5-semialdehyde + L-Glutamate (R00667, EC 2.6.1.13). Catalysed by ornithine--oxo-acid transaminase: rocD (OV14_0558).
2) L-Glutamate 5-semialdehyde <=> (S)-1-Pyrroline-5-carboxylate. L-Glutamate 5-semialdehyde <=> (S)-1-Pyrroline-5-carboxylate + H2O (R03314). Non-enzymatic.
3) (S)-1-Pyrroline-5-carboxylate <=> L-Proline. L-Proline + NAD+ <=> (S)-1-Pyrroline-5-carboxylate + NADH + H+ (R01248, EC 1.5.1.2). Catalysed by pyrroline-5-carboxylate reductase: proC1, proC2. Alternatively: Reaction R01251 (proC1, proC2), as in step 4 of reaction sequence 1.
4) L-Proline => (S)-1-Pyrroline-5-carboxylate. Reaction R01253 (putA1), as in step 1 of reaction sequence 3.

Further reactions:
  Agmatine => Putrescine. Agmatine + H2O <=> Putrescine + Urea (R01157, EC 3.5.3.11). Catalysed by agmatinase: OV14_2279, OV14_c0065, OV14_c0073, OV14_b0284.
  N4-Acetylaminobutanal => 4-Acetamidobutanoate. N4-Acetylaminobutanal + NAD+ + H2O <=> 4-Acetamidobutanoate + NADH + H+ (R05050, EC 1.2.1.3). Catalysed by aldehyde dehydrogenase (NAD+): OV14_a1154, OV14_a1747, OV14_4069, OV14_b0039, OV14_b0186, OV14_a0442.
  gamma-L-Glutamylputrescine => gamma-Glutamyl-gamma-aminobutyraldehyde. gamma-L-Glutamylputrescine + H2O + Oxygen <=> gamma-Glutamyl-gamma-aminobutyraldehyde + Ammonia + Hydrogen peroxide (R07415, EC 1.4.3.-). Catalysed by gamma-glutamylputrescine oxidase: ordL (OV14_1619), OV14_4079, OV14_b0617.
  4-Guanidinobutanamide => 4-Guanidinobutanoate. 4-Guanidinobutanamide + H2O <=> 4-Guanidinobutanoate + Ammonia (R03180, EC 3.5.1.4). Catalysed by amidase: gatA (OV14_c0075), gatA (OV14_b0250), OV14_a1781.
  4-Guanidinobutanoate <=> 4-Aminobutanoate. 4-Guanidinobutanoate + H2O <=> 4-Aminobutanoate + Urea (R01990, EC 3.5.3.7). Catalysed by guanidinobutyrase: speB (OV14_c0077).
  Octopine => L-Arginine. Octopine + H2O + Acceptor <=> L-Arginine + Pyruvate + Reduced acceptor (R12707). Catalysed by octopine oxidase subunit A: ooxA (OV14_b0446); octopine oxidase subunit B: ooxB (OV14_b0444).
  L-Arginine => 5-Guanidino-2-oxopentanoate. L-Arginine + Pyruvate <=> 5-Guanidino-2-oxopentanoate + L-Alanine (R08197, EC 2.6.1.84). Catalysed by arginine:pyruvate transaminase: OV14_1495.
  4-Guanidinobutanal => 4-Guanidinobutanoate. 4-Guanidinobutanal + NAD+ + H2O <=> 4-Guanidinobutanoate + NADH + H+ (R03177, EC 1.2.1.54). Catalysed by 4-guanidinobutyraldehyde dehydrogenase / NAD-dependent aldehyde dehydrogenase: OV14_b1223.
  4-Aminobutyraldehyde => 4-Aminobutanoate. 4-Aminobutyraldehyde + NADP+ + H2O <=> 4-Aminobutanoate + NADPH + H+ (R01986, EC 1.2.1.3). Catalysed by aldehyde dehydrogenase (NAD+): OV14_a1154, OV14_a1747, OV14_4069, OV14_b0039, OV14_b0186, OV14_a0442.
  4-Aminobutyraldehyde => 4-Aminobutanoate. 4-Aminobutyraldehyde + NAD+ + H2O <=> 4-Aminobutanoate + NADH + H+ (R02549, EC 1.2.1.19, 1.2.1.3, 1.2.1.-). Catalysed by aldehyde dehydrogenase (NAD+): OV14_a1154, OV14_a1747, OV14_4069, OV14_b0039, OV14_b0186, OV14_a0442; aminobutyraldehyde dehydrogenase: OV14_3699; 4-guanidinobutyraldehyde dehydrogenase / NAD-dependent aldehyde dehydrogenase: OV14_b1223.
  Creatinine <=> Creatine. Creatinine + H2O <=> Creatine (R01884, EC 3.5.2.10). Catalysed by creatinine amidohydrolase: OV14_0376.
  Creatinine => N-Methylhydantoin. Creatinine + H2O <=> N-Methylhydantoin + Ammonia (R02922, EC 3.5.4.21). Catalysed by cytosine/creatinine deaminase: codA1 (OV14_a1039), codA1 (OV14_b0322).
  N-Methylhydantoin <=> N-Carbamoylsarcosine. ATP + N-Methylhydantoin + 2 H2O <=> ADP + Orthophosphate + N-Carbamoylsarcosine (R03187, EC 3.5.2.14). Catalysed by N-methylhydantoinase A: OV14_b0970, OV14_a1579; N-methylhydantoinase B: OV14_b0969, OV14_a1580.
  L-Glutamate 5-semialdehyde => L-Glutamate. L-Glutamate 5-semialdehyde + NAD+ + H2O <=> L-Glutamate + NADH + H+ (R00245, EC 1.2.1.88). Catalysed by RHH-type transcriptional regulator, proline utilization regulon repressor / proline dehydrogenase / delta 1-pyrroline-5-carboxylate dehydrogenase: putA1.
  (S)-1-Pyrroline-5-carboxylate => L-Glutamate. (S)-1-Pyrroline-5-carboxylate + NAD+ + 2 H2O <=> L-Glutamate + NADH + H+ (R00707, EC 1.2.1.88). Catalysed by RHH-type transcriptional regulator, proline utilization regulon repressor / proline dehydrogenase / delta 1-pyrroline-5-carboxylate dehydrogenase: putA1.
  L-1-Pyrroline-3-hydroxy-5-carboxylate => Hydroxyproline. Hydroxyproline + NAD+ <=> L-1-Pyrroline-3-hydroxy-5-carboxylate + NADH + H+ (R03291, EC 1.5.1.2). Catalysed by pyrroline-5-carboxylate reductase: proC1, proC2.
  L-1-Pyrroline-3-hydroxy-5-carboxylate => Hydroxyproline. Hydroxyproline + NADP+ <=> L-1-Pyrroline-3-hydroxy-5-carboxylate + NADPH + H+ (R03293, EC 1.5.1.2). Catalysed by pyrroline-5-carboxylate reductase: proC1, proC2.
  L-4-Hydroxyglutamate semialdehyde => L-erythro-4-Hydroxyglutamate. L-erythro-4-Hydroxyglutamate + NADH + H+ <=> L-4-Hydroxyglutamate semialdehyde + NAD+ + H2O (R05051, EC 1.2.1.88). Catalysed by RHH-type transcriptional regulator, proline utilization regulon repressor / proline dehydrogenase / delta 1-pyrroline-5-carboxylate dehydrogenase: putA1.
  L-erythro-4-Hydroxyglutamate => (4R)-4-Hydroxy-2-oxoglutarate. L-erythro-4-Hydroxyglutamate + 2-Oxoglutarate <=> (4R)-4-Hydroxy-2-oxoglutarate + L-Glutamate (R05052, EC 2.6.1.1). Catalysed by aspartate aminotransferase: aatA1 (OV14_b0968), aatA3 (OV14_3773), attA1 (OV14_0816).
  L-erythro-4-Hydroxyglutamate => (4R)-4-Hydroxy-2-oxoglutarate. D-Aspartate + (4R)-4-Hydroxy-2-oxoglutarate <=> Oxaloacetate + L-erythro-4-Hydroxyglutamate (R05053, EC 2.6.1.21). Catalysed by D-alanine transaminase: OV14_a0195, OV14_2537.
  L-1-Pyrroline-3-hydroxy-5-carboxylate => L-erythro-4-Hydroxyglutamate. L-1-Pyrroline-3-hydroxy-5-carboxylate + NAD+ + 2 H2O <=> L-erythro-4-Hydroxyglutamate + NADH + H+ (R04444, EC 1.2.1.88). Catalysed by RHH-type transcriptional regulator, proline utilization regulon repressor / proline dehydrogenase / delta 1-pyrroline-5-carboxylate dehydrogenase: putA1.
  L-1-Pyrroline-3-hydroxy-5-carboxylate => L-erythro-4-Hydroxyglutamate. L-1-Pyrroline-3-hydroxy-5-carboxylate + NADP+ + 2 H2O <=> L-erythro-4-Hydroxyglutamate + NADPH + H+ (R04445, EC 1.2.1.88). Catalysed by RHH-type transcriptional regulator, proline utilization regulon repressor / proline dehydrogenase / delta 1-pyrroline-5-carboxylate dehydrogenase: putA1.
  L-Ornithine <=> L-Proline. L-Ornithine <=> L-Proline + Ammonia (R00671, EC 4.3.1.12). Catalysed by ornithine cyclodeaminase: ocd1 (OV14_a0459).
  Peptide => L-Proline. Peptide + H2O <=> L-Proline + Peptide (R00135, EC 3.4.11.5). Catalysed by proline iminopeptidase: OV14_2135.
  trans-3-Hydroxy-L-proline => 1-Pyrroline-2-carboxylate. trans-3-Hydroxy-L-proline <=> 1-Pyrroline-2-carboxylate + H2O (R04374, EC 4.2.1.77). Catalysed by trans-L-3-hydroxyproline dehydratase: OV14_a0432.
  cis-3-Hydroxy-L-proline => 1-Pyrroline-2-carboxylate. cis-3-Hydroxy-L-proline <=> 1-Pyrroline-2-carboxylate + H2O (R11625, EC 4.2.1.171). Catalysed by cis-L-3-hydroxyproline dehydratase: OV14_a1338.

This pathway is Arginine and proline metabolism - Ensifer adhaerens OV14.
KEGG pathway ead00330
Class: Metabolism > Amino acid metabolism

Modules complete in this genome:
  Polyamine biosynthesis, arginine => ornithine => putrescine (M00134)
  Proline biosynthesis, glutamate => proline (M00015)
  Proline degradation, proline => glutamate (M00970)
